Path2Models BMID000000141277: Aflatoxin biosynthesis
Organism: Culex quinquefasciatus
1 reaction and 1 gene.
The model assigns no subsystems; reactions are grouped by the KEGG pathway of their KEGG reaction, so a group may be only a fragment of its pathway. Arrows are two-way because the pipeline did not curate directions.

1. Acetyl-CoA:carbon-dioxide ligase (ADP-forming) (MNXR358_i), EC 6.4.1.2
   H(+) + malonyl-CoA(5-) + ADP + phosphate <=> acetyl-CoA(4-) + ATP + bicarbonate  (intracellular)
   Genes: CpipJ_CPIJ005524
   KEGG R00742